A KEGG organism pathway
Organism: Phocoena phocoena (harbor porpoise) (Eukaryotes > Animals > Mammals > Artiodactyla)
Genes are placed on KEGG's reference pathway by orthology. The organism may not use every step.
Only part of this genome's gene assignments is listed here.

## Interactions and regulation (reference wiring, genes placed by orthology)
The complex of ATRIP + ATR phosphorylates FANCM, FANCG and FANCI.
FANCM binds CENPX.
WDR48 inhibits FANCL.
TELO2 activates ATR.
ATR phosphorylates BRCA1.
The complex of FANCM + FANCG + FANCL + CENPX + FANCC + HES1 + FANCE + FANCF ubiquitinates FANCI and FANCD2.
FANCD2 activates BRCA2 and FAN1.
BRCA2 activates RAD51.
FAN1 activates the complex of MLH1 + PMS2.
The complex of BLM + RMI1 + RMI2 + TOP3B/TOP3A binds FANCM and RPA1/RPA3/RPA4.
BRIP1 binds the complex of PALB2 + BRCA2.
BRIP1 activates the complex of MLH1 + PMS2.
The complex of PALB2 + BRCA2 activates RAD51C.

## Genes
REV3L (136131791): DNA polymerase zeta [K02350; EC 2.7.7.7]
TOP3B (136132741): DNA topoisomerase III [K03165; EC 5.6.2.1]
TOP3A (136138279): DNA topoisomerase III [K03165; EC 5.6.2.1]
POLH (136129380): DNA polymerase eta [K03509; EC 2.7.7.7]
POLI (136132703): DNA polymerase iota [K03510; EC 2.7.7.7]
POLK (136119975): DNA polymerase kappa [K03511; EC 2.7.7.7]
REV1 (136133725): DNA repair protein REV1 [K03515; EC 2.7.7.-]
RAD51 (136119454): DNA repair protein RAD51 [K04482]
HES1 (136122379): hairy and enhancer of split 1 [K06054]
ATR (136121935): serine/threonine-protein kinase ATR [K06640; EC 2.7.11.1]
RPA1 (136138254): replication factor A1 [K07466]
MLH1 (136129718): DNA mismatch repair protein MLH1 [K08734]
BRCA2 (136137841): breast cancer 2 susceptibility protein [K08775]
MUS81 (136127116): crossover junction endonuclease MUS81 [K08991; EC 3.1.22.-]
SLX4 (136135320): structure-specific endonuclease subunit SLX4 (BTB/POZ domain-containing protein 12) [K10484]
BRCA1 (136139049): breast cancer type 1 susceptibility protein [K10605; EC 2.3.2.27]
FANCL (136133429): E3 ubiquitin-protein ligase FANCL [K10606; EC 2.3.2.27]
RPA3 (136128430): replication factor A3 [K10740]
RPA4 (136143093): replication factor A4 [K10741]
ERCC4 (136135070): DNA excision repair protein ERCC-4 [K10848; EC 3.1.-.-]
PMS2 (136135565): DNA mismatch repair protein PMS2 [K10858]
RAD51C (136138605): RAD51-like protein 2 [K10870]
FANCC (136124661): fanconi anemia group C protein [K10890]
FANCD2 (136128826): fanconi anemia group D2 protein [K10891]
FANCE (136129947): fanconi anemia group E protein [K10892]
FANCF (136127570): fanconi anemia group F protein [K10893]
FANCG (136124340): fanconi anemia group G protein [K10894]
FANCI (136118981): fanconi anemia group I protein [K10895]
FANCM (136118225): fanconi anemia group M protein [K10896]
PALB2 (136134367): partner and localizer of BRCA2 [K10897]
BLM (136118221): bloom syndrome protein [K10901; EC 5.6.2.4]
ATRIP (136129335): ATR interacting protein [K10905]
RMI1 (136124721): RecQ-mediated genome instability protein 1 [K10990]
TELO2 (136134970): telomere length regulation protein [K11137]
SLX1A (136134787): structure-specific endonuclease subunit SLX1 [K15078; EC 3.6.1.-]
CENPX (136139021): centromere protein X [K15360]
WDR48 (136128818): WD repeat-containing protein 48 [K15361]
BRIP1 (136138836): fanconi anemia group J protein [K15362; EC 5.6.2.3]
FAN1 (136119041): fanconi-associated nuclease 1 [K15363; EC 3.1.21.-, 3.1.4.1]
RMI2 (136135689): RecQ-mediated genome instability protein 2 [K15365]
POLN (136123272): DNA polymerase nu [K16618; EC 2.7.7.7]

Name of this pathway: Fanconi anemia pathway - Phocoena phocoena (harbor porpoise)
KEGG pathway pphc03460
Class: Genetic Information Processing > Replication and repair
